L-tryptophan biosynthesis in Modestobacter caceresii

Class: Amino-acid biosynthesis. Proteins placed by automatic annotation (unreviewed entries).

Sub-pathway: L-tryptophan from chorismate
Step 1 of 5: anthranilate synthase (EC 4.1.3.27). Genes: trpE (IN07_23035, A0A098Y0R0)
  chorismate + L-glutamine = anthranilate + pyruvate + L-glutamate + H(+) [RHEA:21732]
Step 2 of 5: anthranilate phosphoribosyltransferase (EC 2.4.2.18). Genes: trpD (IN07_07980, A0A098YC64)
  N-(5-phospho-beta-D-ribosyl)anthranilate + diphosphate = 5-phospho-alpha-D-ribose 1-diphosphate + anthranilate [RHEA:11768]
Step 4 of 5: indole-3-glycerol-phosphate synthase (EC 4.1.1.48). Genes: trpC (IN07_23045, A0A098Y284)
  1-(2-carboxyphenylamino)-1-deoxy-D-ribulose 5-phosphate + H(+) = (1S,2R)-1-C-(indol-3-yl)glycerol 3-phosphate + CO2 + H2O [RHEA:23476]
Step 5 of 5: tryptophan synthase (EC 4.2.1.20). Genes: trpA (IN07_23055, A0A098Y228), trpB (IN07_23050, A0A098Y489)
  (1S,2R)-1-C-(indol-3-yl)glycerol 3-phosphate + L-serine = D-glyceraldehyde 3-phosphate + L-tryptophan + H2O [RHEA:10532]
